# Pantothenate and CoA biosynthesis - Squalius cephalus (European chub)
KEGG pathway scep00770
Organism: Squalius cephalus (European chub)
The steps and any description are KEGG's general ones. This genome's genes are matched to them by orthology.
Only part of this genome's gene assignments is listed here.
Class: Metabolism > Metabolism of cofactors and vitamins

Reactions:
  (R)-4'-Phosphopantothenoyl-L-cysteine => Pantetheine 4'-phosphate. (R)-4'-Phosphopantothenoyl-L-cysteine <=> Pantetheine 4'-phosphate + CO2 (R03269, EC 4.1.1.36). Catalysed by phosphopantothenoylcysteine decarboxylase: ppcdc (307159986).
  Pantetheine 4'-phosphate <=> Dephospho-CoA. Dephospho-CoA + H2O <=> Pantetheine 4'-phosphate + AMP (R03036, EC 3.6.1.9). Catalysed by ectonucleotide pyrophosphatase/phosphodiesterase family member 1/3: LOC307163825 (307163825), enpp1 (307168143).
  5,6-Dihydrouracil <=> Uracil. 5,6-Dihydrouracil + NADP+ <=> Uracil + NADPH + H+ (R00978, EC 1.3.1.2). Catalysed by dihydropyrimidine dehydrogenase (NADP+): dpyda (307153744), dpydb (307161709).
  3-Ureidopropionate => beta-Alanine. 3-Ureidopropionate + H2O <=> beta-Alanine + CO2 + Ammonia (R00905, EC 3.5.1.6). Catalysed by beta-ureidopropionase: upb1 (307174160).
